A KEGG organism pathway
Organism: Neisseria mucosa FDAARGOS_260 (Prokaryotes > Bacteria > Betaproteobacteria > Neisseria)
Derived from the reference map by orthology, which does not show that the pathway is active here.

## Genes
cysE (A6J88_01160): serine O-acetyltransferase [K00640; EC 2.3.1.30]

This pathway is Exopolysaccharide biosynthesis - Neisseria mucosa FDAARGOS_260.
KEGG pathway nsi00543
Class: Metabolism > Glycan biosynthesis and metabolism
